# Polyketide sugar unit biosynthesis - Corynebacterium variabile
KEGG pathway cva00523
Organism: Corynebacterium variabile (Prokaryotes > Bacteria > Actinomycetota > Corynebacterium)
The steps and any description are KEGG's general ones. This genome's genes are matched to them by orthology.
Class: Metabolism > Metabolism of terpenoids and polyketides

[dTDP-L-Rha biosynthesis, Glc-1P => dTDP-L-Rha (module M00793, complete in this genome)]
(1) D-Glucose 1-phosphate => dTDP-glucose. dTTP + D-Glucose 1-phosphate <=> Diphosphate + dTDP-glucose (R02328, EC 2.7.7.24). Catalysed by glucose-1-phosphate thymidylyltransferase: rmlA (CVAR_2718).
(2) dTDP-glucose => dTDP-4-oxo-6-deoxy-D-glucose. dTDP-glucose <=> dTDP-4-oxo-6-deoxy-D-glucose + H2O (R06513, EC 4.2.1.46). Catalysed by dTDP-glucose 4,6-dehydratase: rmlB (CVAR_2724).
(3) dTDP-4-oxo-6-deoxy-D-glucose <=> dTDP-4-dehydro-beta-L-rhamnose (R06514, EC 5.1.3.13). Catalysed by dTDP-4-dehydrorhamnose 3,5-epimerase: rmlC (CVAR_2719).
(4) dTDP-4-dehydro-beta-L-rhamnose => dTDP-L-rhamnose. dTDP-L-rhamnose + NADP+ <=> dTDP-4-dehydro-beta-L-rhamnose + NADPH + H+ (R02777, EC 1.1.1.133). Catalysed by dTDP-4-dehydrorhamnose reductase: CVAR_2184.

[Compounds on the reference map, across all species]
D-Glucose 1-phosphate; dTDP-4-dehydro-beta-L-rhamnose; dTDP-glucose; dTDP-6-deoxy-beta-L-talose; dTDP-L-rhamnose; dTDP-4-amino-4,6-dideoxy-D-glucose; dTDP-D-glucuronate; dTDP-3,4-dioxo-2,6-dideoxy-D-glucose; dTDP-D-fucose; dTDP-4-dimethylamino-4,6-dideoxy-5-C-methyl-D-allose; dTDP-4-oxo-5-C-methyl-L-rhamnose; dTDP-4-amino-4,6-dideoxy-5-C-methyl-D-allose; dTDP-4-oxo-6-deoxy-D-glucose; dTDP-3-oxo-6-deoxy-D-glucose; dTDP-3-oxo-4,6-dideoxy-D-glucose; dTDP-3-amino-3,4,6-trideoxy-D-glucose; dTDP-D-desosamine; dTDP-6-deoxy-D-allose; dTDP-3-methyl-4-oxo-2,6-dideoxy-L-allose; dTDP-L-mycarose; Maltol; dTDP-L-megosamine; dTDP-L-olivose; dTDP-L-oleandrose; dTDP-4-oxo-2,6-dideoxy-D-glucose; dTDP-3-amino-3,6-dideoxy-D-glucose; dTDP-4-oxo-6-deoxy-D-allose; dTDP-4-oxo-2,6-dideoxy-L-mannose; dTDP-4-oxo-2,6-dideoxy-D-allose; dTDP-D-mycaminose; dTDP-3-amino-2,3,6-trideoxy-4-keto-D-glucose; dTDP-5-dimethyl-L-lyxose; dTDP-3-oxo-2,6-dideoxy-D-glucose; dTDP-2,6-dideoxy-D-kanosamine; dTDP-D-angolosamine; dTDP-4-oxo-2,3,6-trideoxy-D-glucose; dTDP-4-amino-2,3,4,6-tetradeoxy-D-glucose; dTDP-D-forosamine; dTDP-3-methyl-4-oxo-2,6-dideoxy-D-glucose; dTDP-3-amino-3,6-dideoxy-alpha-D-galactopyranose; dTDP-3-dimethylamino-3,6-dideoxy-alpha-D-galactopyranose; dTDP-3-dehydro-6-deoxy-alpha-D-galactopyranose; dTDP-3-acetamido-3,6-dideoxy-alpha-D-galactopyranose; dTDP-alpha-D-fucofuranose; dTDP-3-O-methyl-4-oxo-2,6-dideoxy-L-mannose; dTDP-3-N,N-dimethylamino-2,3,6-trideoxy-4-keto-D-glucose; dTDP-3-N,N-dimethylamino-4-oxo-2,3,6-trideoxy-L-allose; dTDP-4-hydroxyamino-4,6-dideoxy-alpha-D-glucose; dTDP-4-deoxy-4-thio-alpha-D-digitoxose; dTDP-3-O-methyl-beta-L-rhamnose; dTDP-4-oxo-alpha-D-xylose; dTDP-4-oxo-2-deoxy-alpha-D-pentos-2-ene; dTDP-4-oxo-2-deoxy-beta-L-xylose; dTDP-4-amino-2,4-dideoxy-beta-L-xylose; dTDP-4-methylamino-2,4-dideoxy-beta-L-xylose; dTDP-4-ethylamino-3-O-methyl-2,4-dideoxy-L-threo-pentopyranose; dTDP-3-methyl-4-oxo-alpha-D-ribopyranose; dTDP-madurosamine

[Modules complete in this genome]
- dTDP-L-Rha biosynthesis, Glc-1P => dTDP-L-Rha (M00793)

[Related pathways]
- Novobiocin biosynthesis; Amino sugar and nucleotide sugar metabolism; Streptomycin biosynthesis
